RNA processing > organelle machinery > RNA modification > C-to-U RNA editing > PPR-type RNA editing factor activities > RNA editing factor (GRS1/EMP9)
Lupinus albus, MapMan bin assignment (PLAZA 5.0)

Identifier: 16.11.3.3.4.37
Parent bin: RNA processing > organelle machinery > RNA modification > C-to-U RNA editing > PPR-type RNA editing factor activities

Genes assigned to this bin (3):
- Lalb_Chr07g0189631
- Lalb_Chr23g0276491
- Lalb_Chr23g0276551
